One subsystem of AGORA2 Parabacteroides gordonii DSM 23371, a genome-scale metabolic model of Parabacteroides gordonii DSM 23371, version 2.01: 9 reactions and 10 genes.
Reactions are grouped by the subsystem they have in other AGORA2 strains.

1. L,L-diaminopimelate aminotransferase, EC 2.6.1.83
   LL-2,6-Diaminoheptanedioate + 2-Oxoglutarate ⇌ L-glutamate + H2O + H+ + 2,3,4,5-Tetrahydrodipicolinate  (cytoplasm)
   Genes: g.207225.CDS.4067

2. succinyldiaminopimelate transaminase, EC 2.6.1.17
   2-Oxoglutarate + N-Succinyl-LL-2,6-diaminoheptanedioate ⇌ L-glutamate + N-Succinyl-2-L-amino-6-oxoheptanedioate  (cytoplasm)
   Genes: g.207225.CDS.4219

3. Lysine biosynthesis AAA pathway 2/AcetylCoA to Lysine
   N2-Acetyl-L-aminoadipyl-delta-phosphate + NADPH → N2-Acetyl-L-aminoadipate semialdehyde + NADP+ + phosphate  (cytoplasm)
   Genes: g.207225.CDS.1739

4. diaminopimelate epimerase, EC 5.1.1.7
   LL-2,6-Diaminoheptanedioate ⇌ meso-2,6-Diaminoheptanedioate  (cytoplasm)
   Genes: g.207225.CDS.4932

5. diaminopimelate decarboxylase, EC 4.1.1.20
   meso-2,6-Diaminoheptanedioate + H+ → CO2 + L-lysine  (cytoplasm)
   Genes: g.207225.CDS.1700

6. Lysine 2,3-aminomutase (EC 5.4.3.2)
   L-lysine ⇌ (3S)-3,6-Diaminohexanoate  (cytoplasm)
   Genes: g.207225.CDS.874

7. dihydrodipicolinate synthase, EC 4.3.3.7
   L-Aspartate 4-semialdehyde + Pyruvate → 2,3-Dihydrodipicolinate + 2 H2O + H+  (cytoplasm)
   Genes: g.207225.CDS.3845 or g.207225.CDS.295 or g.207225.CDS.321

8. dihydrodipicolinate reductase (NADPH), EC 1.3.1.26
   2,3-Dihydrodipicolinate + H+ + NADPH → NADP+ + 2,3,4,5-Tetrahydrodipicolinate  (cytoplasm)
   Genes: g.207225.CDS.2172

9. L-2-Amino-6-oxopimelate conversion to 2,3,4,5-Tetrahydrodipicolinate (spontaneous)
   L-2-Amino-6-oxopimelate → H2O + H+ + 2,3,4,5-Tetrahydrodipicolinate  (cytoplasm)

Genes: g.207225.CDS.4067, g.207225.CDS.1739, g.207225.CDS.1700, g.207225.CDS.4932, g.207225.CDS.2172, g.207225.CDS.3845, g.207225.CDS.295, g.207225.CDS.321, g.207225.CDS.874, g.207225.CDS.4219

Subsystem: Lysine metabolism